1,6-anhydro-N-acetylmuramate degradation in Pseudomonas lini

Class: Amino-sugar metabolism. Proteins placed by automatic annotation (unreviewed entries).

Member: anhydro-N-acetylmuramic acid kinase (EC 2.7.1.170). Genes: anmK (SAMN04490191_1692, A0A0J6GU11)
  1,6-anhydro-N-acetyl-beta-muramate + ATP + H2O = N-acetyl-D-muramate 6-phosphate + ADP + H(+) [RHEA:24952]
